# Pantothenate and CoA biosynthesis - Paramecium tetraurelia
KEGG pathway ptm00770
Organism: Paramecium tetraurelia (Eukaryotes > Protists > Alveolates > Ciliates)
Projected from a reference pathway through KEGG orthologs, so not all of it need apply to this organism.
Class: Metabolism > Metabolism of cofactors and vitamins

Coenzyme A biosynthesis, pantothenate => CoA (module M00120, partly present):
Step 1: Pantothenate => D-4'-Phosphopantothenate. ATP + Pantothenate <=> ADP + D-4'-Phosphopantothenate (R03018, EC 2.7.1.33). Catalysed by type II pantothenate kinase: GSPATT00001538001, GSPATT00002520001, GSPATT00034850001.
Step 2: D-4'-Phosphopantothenate => (R)-4'-Phosphopantothenoyl-L-cysteine. ATP + D-4'-Phosphopantothenate + L-Cysteine <=> AMP + Diphosphate + (R)-4'-Phosphopantothenoyl-L-cysteine (R04230, EC 6.3.2.51). Catalysed by phosphopantothenate---cysteine ligase (ATP): GSPATT00015070001.
Step 3: (R)-4'-Phosphopantothenoyl-L-cysteine => Pantetheine 4'-phosphate. (R)-4'-Phosphopantothenoyl-L-cysteine <=> Pantetheine 4'-phosphate + CO2 (R03269, EC 4.1.1.36). Catalysed by phosphopantothenoylcysteine decarboxylase: GSPATT00010007001.
Step 4: Pantetheine 4'-phosphate <=> Dephospho-CoA. Reaction R03035. No gene is listed for this step.
Step 5: Dephospho-CoA => CoA. ATP + Dephospho-CoA <=> ADP + CoA (R00130, EC 2.7.1.24). Catalysed by dephospho-CoA kinase: GSPATT00025068001.

Further reactions:
* L-Valine <=> 3-Methyl-2-oxobutanoic acid. L-Valine + 2-Oxoglutarate <=> 3-Methyl-2-oxobutanoic acid + L-Glutamate (R01214, EC 2.6.1.42). Catalysed by branched-chain amino acid aminotransferase: GSPATT00001478001, GSPATT00002576001, GSPATT00009353001, GSPATT00018967001, GSPATT00024503001, GSPATT00024529001.
* 3-Aminopropanal => beta-Alanine. 3-Aminopropanal + NAD+ + H2O <=> beta-Alanine + NADH + H+ (R00904, EC 1.2.1.3). Catalysed by aldehyde dehydrogenase (NAD+): GSPATT00012439001.
* CoA + Apo-[acyl-carrier protein] => Acyl-carrier protein + Adenosine 3',5'-bisphosphate. CoA + Apo-[acyl-carrier protein] <=> Adenosine 3',5'-bisphosphate + Acyl-carrier protein (R01625, EC 2.7.8.7). Catalysed by holo-[acyl-carrier protein] synthase: GSPATT00022647001.
* 5,6-Dihydrouracil <=> Uracil. 5,6-Dihydrouracil + NADP+ <=> Uracil + NADPH + H+ (R00978, EC 1.3.1.2). Catalysed by dihydropyrimidine dehydrogenase (NADP+): GSPATT00007208001.
* Pantetheine => Pantetheine 4'-phosphate. ATP + Pantetheine <=> ADP + Pantetheine 4'-phosphate (R02971, EC 2.7.1.33). Catalysed by type II pantothenate kinase: GSPATT00001538001, GSPATT00002520001, GSPATT00034850001.
* N-((R)-Pantothenoyl)-L-cysteine => (R)-4'-Phosphopantothenoyl-L-cysteine. ATP + N-((R)-Pantothenoyl)-L-cysteine <=> ADP + (R)-4'-Phosphopantothenoyl-L-cysteine (R04391, EC 2.7.1.33). Catalysed by type II pantothenate kinase: GSPATT00001538001, GSPATT00002520001, GSPATT00034850001.
